MapMan bin: RNA processing > RNA surveillance > mRNA deadenylation-dependent decay > mRNA deadenylation > CCR4-NOT complex
Species: Oryza alta
Database: MapMan bin assignment (PLAZA 5.0)
Identifier: 16.4.2.1.2
Parent bin: RNA processing > RNA surveillance > mRNA deadenylation-dependent decay > mRNA deadenylation
Child terms with annotated genes: RNA processing > RNA surveillance > mRNA deadenylation-dependent decay > mRNA deadenylation > CCR4-NOT complex > deadenylase component CCR4 (4); RNA processing > RNA surveillance > mRNA deadenylation-dependent decay > mRNA deadenylation > CCR4-NOT complex > scaffold component NOT1 (2); RNA processing > RNA surveillance > mRNA deadenylation-dependent decay > mRNA deadenylation > CCR4-NOT complex > component NOT2 (6); RNA processing > RNA surveillance > mRNA deadenylation-dependent decay > mRNA deadenylation > CCR4-NOT complex > component NOT3/5 (2); RNA processing > RNA surveillance > mRNA deadenylation-dependent decay > mRNA deadenylation > CCR4-NOT complex > component NOT4 (9)

RNA processing > RNA surveillance > mRNA deadenylation-dependent decay > mRNA deadenylation > CCR4-NOT complex > deadenylase component CCR4 (4):
GWHGAZTO008518 GWHGAZTO000668 GWHGAZTO022294 GWHGAZTO060846

RNA processing > RNA surveillance > mRNA deadenylation-dependent decay > mRNA deadenylation > CCR4-NOT complex > scaffold component NOT1 (2):
- GWHGAZTO009748
- GWHGAZTO062031

RNA processing > RNA surveillance > mRNA deadenylation-dependent decay > mRNA deadenylation > CCR4-NOT complex > component NOT2 (6):
- GWHGAZTO021120
- GWHGAZTO026566
- GWHGAZTO035462
- GWHGAZTO072737
- GWHGAZTO076454
- GWHGAZTO084372

RNA processing > RNA surveillance > mRNA deadenylation-dependent decay > mRNA deadenylation > CCR4-NOT complex > component NOT3/5 (2):
- GWHGAZTO025783
- GWHGAZTO075719

RNA processing > RNA surveillance > mRNA deadenylation-dependent decay > mRNA deadenylation > CCR4-NOT complex > component NOT4 (9):
- GWHGAZTO010059
- GWHGAZTO010060
- GWHGAZTO065275
- GWHGAZTO065274
- GWHGAZTO062304
- GWHGAZTO013270
- GWHGAZTO053806
- GWHGAZTO010061
- GWHGAZTO013269
